Pathway: Steroid biosynthesis - Polyangium aurulentum
KEGG pathway pauu00100
Organism: Polyangium aurulentum (Prokaryotes > Bacteria > Myxococcota > Polyangium)
The steps and any description are KEGG's general ones. This genome's genes are matched to them by orthology.
Class: Metabolism > Lipid metabolism

## Reactions
* Obtusifoliol => 4alpha-Methyl-5alpha-ergosta-8,14,24(28)-trien-3beta-ol. Obtusifoliol + 3 [Reduced NADPH---hemoprotein reductase] + 3 Oxygen <=> 4alpha-Methyl-5alpha-ergosta-8,14,24(28)-trien-3beta-ol + Formate + 3 [Oxidized NADPH---hemoprotein reductase] + 4 H2O (R05731, EC 1.14.14.154). Catalysed by sterol 14alpha-demethylase: E8A73_027920.
* trans,trans-Farnesyl diphosphate => Presqualene diphosphate. 2 trans,trans-Farnesyl diphosphate <=> Diphosphate + Presqualene diphosphate (R00702, EC 2.5.1.21). Catalysed by farnesyl-diphosphate farnesyltransferase: E8A73_027890.
* Presqualene diphosphate => Squalene. Presqualene diphosphate + NADPH + H+ <=> Diphosphate + Squalene + NADP+ (R02872, EC 2.5.1.21). Catalysed by farnesyl-diphosphate farnesyltransferase: E8A73_027890.
* Lanosterol => 4,4-Dimethyl-5alpha-cholesta-8,14,24-trien-3beta-ol. Lanosterol + 3 [Reduced NADPH---hemoprotein reductase] + 3 Oxygen <=> 4,4-Dimethyl-5alpha-cholesta-8,14,24-trien-3beta-ol + Formate + 3 [Oxidized NADPH---hemoprotein reductase] + 4 H2O (R05640, EC 1.14.14.154). Catalysed by sterol 14alpha-demethylase: E8A73_027920.
* Lanosterol => 4,4-Dimethyl-5alpha-cholesta-8,14,24-trien-3beta-ol. Lanosterol + 6 Reduced ferredoxin + 6 H+ + 3 Oxygen <=> 4,4-Dimethyl-5alpha-cholesta-8,14,24-trien-3beta-ol + Formate + 6 Oxidized ferredoxin + 4 H2O (R12323, EC 1.14.15.36). Catalysed by sterol 14alpha-demethylase: E8A73_027920.
